Organism: Bradyrhizobium manausense. Proteins placed by automatic annotation (unreviewed entries).

Member: phenylacetate--CoA ligase (EC 6.2.1.30). Genes: AOQ71_27395 (A0A0R3D647)
  2-phenylacetate + ATP + CoA = phenylacetyl-CoA + AMP + diphosphate [RHEA:20956]

Pathway: phenylacetate degradation (aromatic compound metabolism) in Bradyrhizobium manausense.
